Beta-ketoadipate pathway in Klebsiella indica

Class: Aromatic compound metabolism. Proteins placed by automatic annotation (unreviewed entries).

Sub-pathway: 5-oxo-4,5-dihydro-2-furylacetate from catechol
Step 1 of 3: catechol 1,2-dioxygenase (EC 1.13.11.1). Genes: catA (FE839_18665, A0A5R9LDF4)
  catechol + O2 = cis,cis-muconate + 2 H(+) [RHEA:23852]
Step 3 of 3: muconolactone Delta-isomerase (EC 5.3.3.4). Genes: catC (FE839_18660, A0A5R9LDV0)
  (S)-muconolactone = (4,5-dihydro-5-oxofuran-2-yl)-acetate [RHEA:12348]
